Guanine degradation in Centropus unirufus

Class: Purine metabolism. Proteins placed by automatic annotation (unreviewed entries).

Sub-pathway: xanthine from guanine
Step 1 of 1: guanine deaminase (EC 3.5.4.3). Genes: Gda (CENUNI_R04343, A0A7K4ZXY7)
  guanine + H2O + H(+) = xanthine + NH4(+) [RHEA:14665]
